# Ribosome biogenesis in eukaryotes - Pseudomonas yamanorum
KEGG pathway pym03008
Organism: Pseudomonas yamanorum (Prokaryotes > Bacteria > other Gammaproteobacteria > Pseudomonas)
Derived from the reference map by orthology, which does not show that the pathway is active here.
Class: Genetic Information Processing > Translation

## Genes
* AK972_4931: Ribonuclease III [K03685; EC 3.1.26.3]
* AK972_5408: 3'-to-5' oligoribonuclease (orn) [K13288; EC 3.1.-.-]
* AK972_5253: hypothetical protein [K07178; EC 2.7.11.1]
